Pentose phosphate pathway in Eubacterium ruminantium

Class: Carbohydrate degradation. Proteins placed by automatic annotation (unreviewed entries).

Sub-pathway: D-glyceraldehyde 3-phosphate and beta-D-fructose 6-phosphate from D-ribose 5-phosphate and D-xylulose 5-phosphate (non-oxidative stage)
Step 2 of 3: transaldolase (EC 2.2.1.2). Genes: tal (SAMN02745110_00144, A0A1T4K3V6)
  D-sedoheptulose 7-phosphate + D-glyceraldehyde 3-phosphate = D-erythrose 4-phosphate + beta-D-fructose 6-phosphate [RHEA:17053]
